# Riboflavin metabolism - Lysinibacillus louembei
KEGG pathway llb00740
Organism: Lysinibacillus louembei (Prokaryotes > Bacteria > Bacilli > Lysinibacillus)
The steps and any description are KEGG's general ones. This genome's genes are matched to them by orthology.
Class: Metabolism > Metabolism of cofactors and vitamins

[Riboflavin biosynthesis, plants and bacteria, GTP => riboflavin/FMN/FAD (module M00125, complete in this genome)]
1) GTP => 2,5-Diamino-6-(5-phospho-D-ribosylamino)pyrimidin-4(3H)-one. GTP + 4 H2O <=> Formate + 2,5-Diamino-6-(5-phospho-D-ribosylamino)pyrimidin-4(3H)-one + 2 Orthophosphate (R00425, EC 3.5.4.25). Catalysed by 3,4-dihydroxy 2-butanone 4-phosphate synthase / GTP cyclohydrolase II: R6U77_13645.
2) 2,5-Diamino-6-(5-phospho-D-ribosylamino)pyrimidin-4(3H)-one => 5-Amino-6-(5'-phosphoribosylamino)uracil. 2,5-Diamino-6-(5-phospho-D-ribosylamino)pyrimidin-4(3H)-one + H2O <=> 5-Amino-6-(5'-phosphoribosylamino)uracil + Ammonia (R03459, EC 3.5.4.26). Catalysed by diaminohydroxyphosphoribosylaminopyrimidine deaminase / 5-amino-6-(5-phosphoribosylamino)uracil reductase: ribD (R6U77_13635).
3) 5-Amino-6-(5'-phosphoribosylamino)uracil => 5-Amino-6-(5'-phospho-D-ribitylamino)uracil. 5-Amino-6-(5'-phospho-D-ribitylamino)uracil + NADP+ <=> 5-Amino-6-(5'-phosphoribosylamino)uracil + NADPH + H+ (R03458, EC 1.1.1.193). Catalysed by diaminohydroxyphosphoribosylaminopyrimidine deaminase / 5-amino-6-(5-phosphoribosylamino)uracil reductase: ribD.
4) 5-Amino-6-(5'-phospho-D-ribitylamino)uracil => 5-Amino-6-(1-D-ribitylamino)uracil. 5-Amino-6-(5'-phospho-D-ribitylamino)uracil + H2O <=> 5-Amino-6-(1-D-ribitylamino)uracil + Orthophosphate (R07280, EC 3.1.3.104). Catalysed by 5-amino-6-(5-phospho-D-ribitylamino)uracil phosphatase: R6U77_01270.
5) New starting compound: D-Ribulose 5-phosphate => L-3,4-Dihydroxybutan-2-one 4-phosphate. D-Ribulose 5-phosphate <=> L-3,4-Dihydroxybutan-2-one 4-phosphate + Formate (R07281, EC 4.1.99.12). Catalysed by 3,4-dihydroxy 2-butanone 4-phosphate synthase / GTP cyclohydrolase II: R6U77_13645.
6) 5-Amino-6-(1-D-ribitylamino)uracil + L-3,4-Dihydroxybutan-2-one 4-phosphate => 6,7-Dimethyl-8-(D-ribityl)lumazine. 5-Amino-6-(1-D-ribitylamino)uracil + L-3,4-Dihydroxybutan-2-one 4-phosphate <=> 6,7-Dimethyl-8-(D-ribityl)lumazine + 2 H2O + Orthophosphate (R04457, EC 2.5.1.78). Catalysed by 6,7-dimethyl-8-ribityllumazine synthase: ribE (R6U77_13650).
7) 6,7-Dimethyl-8-(D-ribityl)lumazine => Riboflavin. 2 6,7-Dimethyl-8-(D-ribityl)lumazine <=> Riboflavin + 5-Amino-6-(1-D-ribitylamino)uracil (R00066, EC 2.5.1.9). Catalysed by riboflavin synthase: ribE (R6U77_13640).
8) Riboflavin => FMN. ATP + Riboflavin <=> ADP + FMN (R00549, EC 2.7.1.26). Catalysed by riboflavin kinase / FMN adenylyltransferase: R6U77_18755.
9) FMN => FAD. ATP + FMN <=> Diphosphate + FAD (R00161, EC 2.7.7.2). Catalysed by riboflavin kinase / FMN adenylyltransferase: R6U77_18755.

[Further reactions]
  FMN => Reduced FMN. Reduced FMN + NADP+ <=> FMN + NADPH + H+ (R05706, EC 1.5.1.38). Catalysed by FMN reductase: R6U77_02825; FMN reductase (NADPH): nfsA (R6U77_03160).
  Dimethylallyl diphosphate => Dimethylallyl phosphate. Dimethylallyl diphosphate + H2O <=> Dimethylallyl phosphate + Orthophosphate (R12896, EC 3.6.1.-). Catalysed by ADP-ribose diphosphatase: R6U77_18375.
  Prenol => Dimethylallyl phosphate. Prenol + ATP <=> Dimethylallyl phosphate + ADP (R12897, EC 2.7.1.-). Catalysed by hydroxyethylthiazole kinase: thiM (R6U77_15380).

[Compounds on the reference map, across all species]
FAD; GTP; FMN; D-Ribulose 5-phosphate; Dimethylallyl diphosphate; Riboflavin; Ribitol; Reduced riboflavin; 5-Amino-6-(5'-phosphoribosylamino)uracil; 2,5-Diamino-6-(5-phospho-D-ribosylamino)pyrimidin-4(3H)-one; FADH2; Prenol; Lumichrome; Reduced FMN; Dimethylbenzimidazole; 6,7-Dimethyl-8-(D-ribityl)lumazine; 5-Amino-6-(5'-phospho-D-ribitylamino)uracil; 5-Amino-6-(1-D-ribitylamino)uracil; 7-Hydroxy-6-methyl-8-ribityllumazine; L-3,4-Dihydroxybutan-2-one 4-phosphate; 2-Amino-5-formylamino-6-(5-phospho-D-ribosylamino)pyrimidin-4(3H)-one; 2,5-Diamino-6-(5-phospho-D-ribitylamino)pyrimidin-4(3H)-one; Dimethylallyl phosphate; Prenylated FMNH2

[Modules complete in this genome]
  Riboflavin biosynthesis, plants and bacteria, GTP => riboflavin/FMN/FAD (M00125)

[Related pathways]
  Pentose phosphate pathway; Pentose and glucuronate interconversions; Purine metabolism; Porphyrin metabolism; Terpenoid backbone biosynthesis
